# RNA biosynthesis > RNA polymerase II-dependent transcription > transcription co-activation > MEDIATOR complex > tail module > component MED2/MED29/MED32

Organism: Lupinus albus
Source: MapMan bin assignment (PLAZA 5.0)

Genes assigned to this bin (2):
- Lalb_Chr19g0138591
- Lalb_Chr23g0265461

Identifier: 15.3.4.4.3.1
Parent bin: RNA biosynthesis > RNA polymerase II-dependent transcription > transcription co-activation > MEDIATOR complex > tail module
